Organism: Cordyceps fumosorosea ARSEF 2679. Proteins placed by automatic annotation (unreviewed entries).

Sub-pathway: L-leucine from 3-methyl-2-oxobutanoate
Step 2 of 4: 3-isopropylmalate dehydratase (EC 4.2.1.33). Genes: ISF_05371 (A0A162J1C5)
  (2R,3S)-3-isopropylmalate = (2S)-2-isopropylmalate [RHEA:32287]

Pathway: L-leucine biosynthesis (amino-acid biosynthesis) in Cordyceps fumosorosea ARSEF 2679.
